# Coenzyme metabolism > FMN/FAD biosynthesis

Organism: Chenopodium quinoa
Source: MapMan bin assignment (PLAZA 5.0)

Coenzyme metabolism > FMN/FAD biosynthesis > ribitol kinase (2):
- AUR62039995
- LOC110721090 (FGGY carbohydrate kinase domain-containing protein-like)

Coenzyme metabolism > FMN/FAD biosynthesis > FMN hydrolase (2):
- LOC110701118 (flavin mononucleotide hydrolase 1, chloroplatic-like)
- LOC110736443 (flavin mononucleotide hydrolase 1, chloroplatic-like)

Coenzyme metabolism > FMN/FAD biosynthesis > FAD synthetase (RibF) (2):
- AUR62032950
- LOC110702113 (FAD synthetase 1, chloroplastic-like)

Coenzyme metabolism > FMN/FAD biosynthesis > FAD pyrophosphatase (2):
- AUR62012024
- AUR62015361

Coenzyme metabolism > FMN/FAD biosynthesis > monofunctional GTP cyclohydrolase II (RibA) (2):
- AUR62001843
- AUR62009631

Coenzyme metabolism > FMN/FAD biosynthesis > bifunctional GTP cyclohydrolase II (RibA) and DHBP synthase (RibB) (2):
AUR62010165, LOC110681771

Coenzyme metabolism > FMN/FAD biosynthesis > pyrimidine deaminase (PyrD) (2):
- LOC110713985 (riboflavin biosynthesis protein PYRD, chloroplastic-like)
- LOC110731521 (riboflavin biosynthesis protein PYRD, chloroplastic-like)

Coenzyme metabolism > FMN/FAD biosynthesis > pyrimidine reductase (PyrR) (2):
LOC110701084 LOC110736415

Coenzyme metabolism > FMN/FAD biosynthesis > pyrimidine phosphatase (PyrP) (2):
AUR62010675, LOC110702430

Coenzyme metabolism > FMN/FAD biosynthesis > lumazine synthase (RibE) (2):
- LOC110738646 (6,7-dimethyl-8-ribityllumazine synthase, chloroplastic)
- LOC110717752 (6,7-dimethyl-8-ribityllumazine synthase, chloroplastic)

Coenzyme metabolism > FMN/FAD biosynthesis > riboflavin synthase (RibC) (4):
AUR62002952, AUR62007757, AUR62036092, LOC110737502

Coenzyme metabolism > FMN/FAD biosynthesis > riboflavin kinase (4):
- LOC110690308 (bifunctional riboflavin kinase/FMN phosphatase-like)
- LOC110706803 (bifunctional riboflavin kinase/FMN phosphatase-like)
- LOC110737661 (bifunctional riboflavin kinase/FMN phosphatase-like)
- LOC110693529 (bifunctional riboflavin kinase/FMN phosphatase-like)

Identifier: 7.10
Parent bin: Coenzyme metabolism
Child terms with annotated genes: Coenzyme metabolism > FMN/FAD biosynthesis > ribitol kinase (2); Coenzyme metabolism > FMN/FAD biosynthesis > FMN hydrolase (2); Coenzyme metabolism > FMN/FAD biosynthesis > FAD synthetase (RibF) (2); Coenzyme metabolism > FMN/FAD biosynthesis > FAD pyrophosphatase (2); Coenzyme metabolism > FMN/FAD biosynthesis > monofunctional GTP cyclohydrolase II (RibA) (2); Coenzyme metabolism > FMN/FAD biosynthesis > bifunctional GTP cyclohydrolase II (RibA) and DHBP synthase (RibB) (2); Coenzyme metabolism > FMN/FAD biosynthesis > pyrimidine deaminase (PyrD) (2); Coenzyme metabolism > FMN/FAD biosynthesis > pyrimidine reductase (PyrR) (2); Coenzyme metabolism > FMN/FAD biosynthesis > pyrimidine phosphatase (PyrP) (2); Coenzyme metabolism > FMN/FAD biosynthesis > lumazine synthase (RibE) (2); Coenzyme metabolism > FMN/FAD biosynthesis > riboflavin synthase (RibC) (4); Coenzyme metabolism > FMN/FAD biosynthesis > riboflavin kinase (4)
